Organism: Spongiactinospora gelatinilytica. Proteins placed by automatic annotation (unreviewed entries).

Sub-pathway: dimethylallyl diphosphate from (2E)-4-hydroxy-3-methylbutenyl diphosphate
Step 1 of 1: 4-hydroxy-3-methylbut-2-enyl diphosphate reductase (EC 1.17.7.4). Genes: ispH (C1I98_08630, A0A2W2GUS6)
  isopentenyl diphosphate + 2 oxidized [2Fe-2S]-[ferredoxin] + H2O = (2E)-4-hydroxy-3-methylbut-2-enyl diphosphate + 2 reduced [2Fe-2S]-[ferredoxin] + 2 H(+) [RHEA:24488]
  dimethylallyl diphosphate + 2 oxidized [2Fe-2S]-[ferredoxin] + H2O = (2E)-4-hydroxy-3-methylbut-2-enyl diphosphate + 2 reduced [2Fe-2S]-[ferredoxin] + 2 H(+) [RHEA:24825]
Step 1 of 1: 4-hydroxy-3-methylbut-2-enyl diphosphate reductase (EC 1.17.7.4). Genes: ispH (C1I98_17510, A0A2W2GNE3)
  dimethylallyl diphosphate + 2 oxidized [2Fe-2S]-[ferredoxin] + H2O = (2E)-4-hydroxy-3-methylbut-2-enyl diphosphate + 2 reduced [2Fe-2S]-[ferredoxin] + 2 H(+) [RHEA:24825]
  isopentenyl diphosphate + 2 oxidized [2Fe-2S]-[ferredoxin] + H2O = (2E)-4-hydroxy-3-methylbut-2-enyl diphosphate + 2 reduced [2Fe-2S]-[ferredoxin] + 2 H(+) [RHEA:24488]

Sub-pathway: dimethylallyl diphosphate from isopentenyl diphosphate
Step 1 of 1: isopentenyl-diphosphate Delta-isomerase (EC 5.3.3.2). Genes: idi (C1I98_11305, A0A2W2GJW2)
  isopentenyl diphosphate = dimethylallyl diphosphate [RHEA:23284]

Pathway: dimethylallyl diphosphate biosynthesis (isoprenoid biosynthesis) in Spongiactinospora gelatinilytica.
